Methylglyoxal degradation in Phaethon lepturus

Class: Secondary metabolite metabolism. Proteins placed by automatic annotation (unreviewed entries).

Sub-pathway: (R)-lactate from methylglyoxal
Step 1 of 2: lactoylglutathione lyase (EC 4.4.1.5). Genes: N335_11546 (A0A091T7J0)
  (R)-S-lactoylglutathione = methylglyoxal + glutathione [RHEA:19069]
